Camkk1
Organism: Rattus norvegicus (translated from human by orthology)
Modification: phosphorylation

Substrates and sites (the sources may list a subunit or partner of the modifying enzyme):
1. Akt1: Thr308 [SIGNOR; PMID 10833263]; Thr308 [HPRD, KEA, PhosphoSite, SIGNOR, phosphoELM; PMID 10226025, 10833263, 11278835, 11445557, 12149249, 14500673, 9368760, 9868760]
2. Brsk1: Thr189 [PhosphoSite, phosphoELM]
3. Camk1: Thr177 [HPRD, KEA, PhosphoSite, REACH, RLIMS-P, SIGNOR, dbPTM, phosphoELM; PMID 7641687, 8253780, 9822657, 15262966, 24835252]; Thr177 [PhosphoSite, SIGNOR; PMID 8253780]
4. Camk4: Ser12 [PhosphoSite]; Ser15 [PhosphoSite]; Thr196 [HPRD, KEA, PhosphoSite, RLIMS-P, SIGNOR, dbPTM, phosphoELM; PMID 15143065, 7615569, 8621423, 8702940, 9163534, 9822657, 15262966, 15769749, 19506079]; Thr196 [PhosphoSite, SIGNOR; PMID 15143065, 15769749]; Thr200 [PhosphoSite]
5. Camkk1: Ser24 [PhosphoSite]
6. Creb1: Ser133 [HPRD, PhosphoSite, phosphoELM]
7. Hdac4: Ser466 [HPRD, PhosphoSite, phosphoELM]; Ser630 [HPRD, PhosphoSite, phosphoELM]
8. Pacsin1: Thr355 [PhosphoSite]
9. Prkaa1: Thr183 [KEA, PhosphoSite, SIGNOR; PMID 14511394, 14614828, 14985505, 15980064, 8910387, 21918180]; Thr183 [PhosphoSite]